Hydrogen sulfide biosynthesis in Allopseudospirillum japonicum

Class: Sulfur metabolism. Proteins placed by automatic annotation (unreviewed entries).

Sub-pathway: sulfite from sulfate
Step 1 of 3: sulfate adenylyltransferase (EC 2.7.7.4). Genes: cysN (SAMN05421831_1045, A0A1H6REN8), cysD (SAMN05421831_1046, A0A1H6REP9)
  sulfate + ATP + H(+) = adenosine 5'-phosphosulfate + diphosphate [RHEA:18133]
Step 2 of 3: adenylyl-sulfate kinase (EC 2.7.1.25). Genes: cysC (SAMN05421831_11418, A0A1H6UF68), SAMN05421831_1209 (A0A1H6UT69)
  adenosine 5'-phosphosulfate + ATP = 3'-phosphoadenylyl sulfate + ADP + H(+) [RHEA:24152]
